Organism: Zoysia japonica ssp. nagirizaki
Source: MapMan bin assignment (PLAZA 5.0)

Genes assigned to this bin (2):
- Zjn_sc00058.1.g01440.1.am.mkhc
- Zjn_sc00020.1.g03660.1.am.mkhc

MapMan bin: Redox homeostasis > glutathione-based redox regulation > glutathione degradation > gamma-glutamyl cyclotransferase
Identifier: 10.3.2.1
Parent bin: Redox homeostasis > glutathione-based redox regulation > glutathione degradation
